tRNA modification in Candidatus Schneideria nysicola

Genome GCF_019923565.1 (Gammaproteobacteria); 15 of 67 orthologous groups present.

- TsaB, tRNA A37 threonylcarbamoyladenosine modification protein TsaB (COG1214): KEC37_RS01460 (WP_223139419.1, 242 aa)
- TsaC, tRNA A37 threonylcarbamoyladenosine synthetase subunit TsaC/SUA5/YrdC (COG0009; EC 2.7.7.87): KEC37_RS01335 (WP_223138858.1, 196 aa)
  L-threonine + hydrogencarbonate + ATP = L-threonylcarbamoyladenylate + diphosphate + H2O
- TsaD, tRNA A37 threonylcarbamoyltransferase TsaD (COG0533; EC 2.3.1.234): KEC37_RS00605 (WP_223139681.1, 343 aa)
  L-threonylcarbamoyladenylate + adenosine(37) in tRNA = N(6)-L-threonylcarbamoyladenosine(37) in tRNA + AMP + H(+)
- TsaE, tRNA A37 threonylcarbamoyladenosine biosynthesis protein TsaE (COG0802): KEC37_RS00190 (WP_223139623.1, 160 aa)
- TrmD, tRNA G37 N-methylase TrmD (COG0336; EC 2.1.1.228): KEC37_RS01440 (WP_223139792.1, 250 aa)
  guanosine(37) in tRNA + S-adenosyl-L-methionine = N(1)-methylguanosine(37) in tRNA + S-adenosyl-L-homocysteine + H(+)
- MnmA, tRNA U34 2-thiouridine synthase MnmA/TrmU, contains the PP-loop ATPase domain (COG0482; EC 2.8.1.13): KEC37_RS01025 (WP_223139734.1, 367 aa)
  S-sulfanyl-L-cysteinyl-[protein] + uridine(34) in tRNA + AH2 + ATP = 2-thiouridine(34) in tRNA + L-cysteinyl-[protein] + A + AMP + diphosphate + H(+)
- MnmE, tRNA U34 5-carboxymethylaminomethyl modifying GTPase MnmE/TrmE (COG0486): KEC37_RS01615 (WP_223139445.1, 459 aa)
- MnmG, tRNA U34 5-carboxymethylaminomethyl modifying enzyme MnmG/GidA (COG0445): KEC37_RS01235 (WP_223139754.1, 626 aa)
- PcnB, tRNA nucleotidyltransferase/poly(A) polymerase (COG0617; EC 2.7.7.72): KEC37_RS00840 (WP_223139711.1, 408 aa)
  a tRNA precursor + 2 CTP + ATP = a tRNA with a 3' CCA end + 3 diphosphate
- SpoU, tRNA G18 (ribose-2'-O)-methylase SpoU (COG0566; EC 2.1.1.34): KEC37_RS00765 (WP_223139227.1, 254 aa)
  guanosine(18) in tRNA + S-adenosyl-L-methionine = 2'-O-methylguanosine(18) in tRNA + S-adenosyl-L-homocysteine + H(+)
- TadA, tRNA(Arg) A34 adenosine deaminase TadA (COG0590; EC 3.5.4.33): KEC37_RS01685 (WP_223139454.1, 164 aa)
  adenosine(34) in tRNA + H2O + H(+) = inosine(34) in tRNA + NH4(+)
- TilS, tRNA(Ile)-lysidine synthase TilS/MesJ or tRNA-C32 2-thiocytidine synthase TtcA (COG0037; EC 6.3.4.19;EC 2.8.1.-): KEC37_RS00580 (WP_223139678.1, 504 aa)
  cytidine(34) in tRNA(Ile2) + L-lysine + ATP = lysidine(34) in tRNA(Ile2) + AMP + diphosphate + H(+)
- Trm7, tRNA-C32/G34 (ribose-2'-O)-methylase Trm7 (COG0293; EC 2.1.1.205): KEC37_RS02305 (WP_223139528.1, 202 aa)
  cytidine(32)/guanosine(34) in tRNA + 2 S-adenosyl-L-methionine = 2'-O-methylcytidine(32)/2'-O-methylguanosine(34) in tRNA + 2 S-adenosyl-L-homocysteine + 2 H(+)
- TruA, tRNA-U38,U39,U40 pseudouridine synthase TruA (COG0101; EC 5.4.99.12): KEC37_RS00395 (WP_223139782.1, 258 aa)
  uridine(38/39/40) in tRNA = pseudouridine(38/39/40) in tRNA
- TruB, tRNA-U55 pseudouridine synthase TruB (COG0130; EC 5.4.99.25): KEC37_RS01830 (WP_223138979.1, 261 aa)
  uridine(55) in tRNA = pseudouridine(55) in tRNA
Not found in this genome: DusA (COG0042), MiaA (COG0324), MiaB (COG0621), MiaE (COG4445), TcdA (COG1179), Bud32 (COG3642), Pcc1 (COG2892), Trm11 (COG1041), TrmB (COG0220), MnmC (COG4121), QueA (COG0809), QueC (COG0603), QueD (COG0720), QueE (COG0602), QueFC (COG0780), QueG (COG1600), CCA1 (COG1746), Cgi121 (COG1617), Gcd14 (COG2519), Pus10 (COG1258), SEN2 (COG1676), SelU (COG2603), Tan1 (COG1818), RluF (COG1187), Tgt (COG0343), Thg1 (COG4021), TiaS (COG1571), TmcA (COG1444), TmcAL (COG1323), Trl1 (COG5324), Trm4 (COG0144), Trm5 (COG2520), TrmA (COG2265), TrmFO (COG1206), TrmJ (COG0565), Dcm (COG0270), CmoB (COG0500), CmoM (COG2227), TapT (COG1187), TrmK (COG2384), TrmL (COG0219), TrmN6 (COG4123), TrmO (COG1720), TrmR (COG4122), TrmY (COG1901), Trm1 (COG1867), Trm10 (COG2419), Trm14 (COG0116), TruD (COG0585), Tyw1 (COG0731), Tyw3 (COG1590),  (COG2117)
